A KEGG organism pathway
Organism: Pseudolysobacter antarcticus (Prokaryotes > Bacteria > other Gammaproteobacteria > Pseudolysobacter)
The steps and any description are KEGG's general ones. This genome's genes are matched to them by orthology.
Only part of this genome's gene assignments is listed here.

Interactions and regulation (reference wiring, genes placed by orthology):
  Key: -> activation, -| inhibition, => induced expression, =| repressed expression, --- binding, -+- dissociation, ..> indirect effect, -/- lost interaction, ... state change.
  ELE36_05740 [MMAB] -> Cob(II)alamin (binding/association)

Genes:
  ELE36_13675: 5-methyltetrahydrofolate--homocysteine methyltransferase [K00548; EC 2.1.1.13]
  metH (ELE36_13680): methionine synthase [K00548; EC 2.1.1.13]
  ELE36_05740: cob(I)yrinic acid a,c-diamide adenosyltransferase [K00798; EC 2.5.1.17]

The pathway described above: Cobalamin transport and metabolism - Pseudolysobacter antarcticus
KEGG pathway xbc04980
Class: Organismal Systems > Digestive system
